RNA polymerase in Pikeienuella piscinae RR4-56

Genome GCF_011044155.1 (Alphaproteobacteria); 8 of 16 orthologous groups present.

- RpoA, DNA-directed RNA polymerase, alpha subunit/40 kD subunit (COG0202): G5B40_RS20405 (WP_179961591.1, 339 aa)
- RpoB, DNA-directed RNA polymerase, beta subunit/140 kD subunit (COG0085): G5B40_RS16785 (WP_165100967.1, 1376 aa)
- RpoC, DNA-directed RNA polymerase, beta' subunit/160 kD subunit (COG0086): G5B40_RS16790 (WP_165100970.1, 1415 aa)
- RpoD, DNA-directed RNA polymerase, sigma subunit (sigma70/sigma32) (COG0568): G5B40_RS10915 (WP_165098440.1, 691 aa), G5B40_RS16855 (WP_165101009.1, 300 aa), G5B40_RS18250 (WP_246209874.1, 279 aa)
- RpoE, DNA-directed RNA polymerase specialized sigma subunit, sigma24 family (COG1595): G5B40_RS05835 (WP_165096201.1, 244 aa), G5B40_RS09700 (WP_165097957.1, 191 aa), G5B40_RS09710 (WP_165097963.1, 257 aa), G5B40_RS10875 (WP_179961575.1, 194 aa), G5B40_RS13970 (WP_211907331.1, 183 aa)
- RpoN, DNA-directed RNA polymerase specialized sigma subunit, sigma54 homolog (COG1508): G5B40_RS02210 (WP_165094470.1, 496 aa)
- RpoZ, DNA-directed RNA polymerase, subunit K/omega (COG1758): G5B40_RS13580 (WP_165099595.1, 118 aa)
- RPC10, DNA-directed RNA polymerase, subunit RPC12/RpoP, contains C4-type Zn-finger (COG1996): G5B40_RS11940 (WP_165098893.1, 379 aa)
Not found in this genome: RpoE (COG3343), RpoEps (COG5503), RpoF (COG1460), FliA (COG1191), RPB5 (COG2012), RPB7 (COG1095), RPB9 (COG1594), RPB11 (COG1761)
